EMBL GEMs Gracilibacillus lacisalsi DSM 19029, a genome-scale metabolic model of Gracilibacillus lacisalsi DSM 19029: subsystems with one or two reactions
The model file names no subsystems; reactions are grouped by the subsystem or pathway that their identifiers have in BiGG, VMH, KEGG or MetaCyc, so a group may be only a fragment of its pathway.

Glycolysis
1. Dehydrogluconokinase, EC 2.7.1.13
   ATP + 2 H+ + 2-Dehydro-D-gluconate -> ADP + 6-Phospho-2-dehydro-D-gluconate  (cytosol)
   Genes: WP_018931689.1
2. Phosphogluconate 2 dehydrogenase, EC 1.1.1.43
   NADPH + 6-Phospho-2-dehydro-D-gluconate <-> 6-Phospho-D-gluconate + 2 H+ + NADP+  (cytosol)
   Genes: WP_018934059.1

Ubiquinone and other terpenoid-quinone biosynthesis
1. 2 succinyl 6 hydroxy 2 4 cyclohexadiene 1 carboxylate synthase, EC 2.2.1.9, 2.5.1.64, 4.1.1.71
   2-Oxoglutarate + H+ + Isochorismate -> 2-Succinyl-6-hydroxy-2,4-cyclohexadiene-1-carboxylate + CO2 + Pyruvate  (cytosol)
   Genes: WP_018934095.1

PHAs Metabolism
1. 3 Hydroxyacyl ACPCoA Transacylase
   (R)-3-Hydroxydodecanoyl-[acyl-carrier protein] + CoA <-> Acyl carrier protein + (R)-3-Hydroxydodecanoyl-CoA  (cytosol)
2. R  Hydroxyacyl CoANADP oxidoreductase
   3-Oxododecanoyl-CoA + H+ + NADPH <-> NADP+ + (R)-3-Hydroxydodecanoyl-CoA  (cytosol)
   Genes: WP_018932256.1

Benzoate degradation
1. 3-oxoadipyl-CoA thiolase, EC 2.3.1.174
   CoA + 3-Oxoadipyl-CoA -> Acetyl-CoA + Succinyl-CoA  (cytosol)
   Genes: WP_018932463.1

Urea cycle and metabolism of amino groups
1. 4-Aminobutyraldehyde:NAD+ oxidoreductase, EC 1.2.1.3
   4-Aminobutanal + H2O + NADP+ -> 4-Aminobutanoate + 2 H+ + NADPH  (cytosol)
   Genes: WP_018931965.1

Tyrosine metabolism
1. 5 carboxymethyl 2 hydroxymuconate delta isomerase, EC 5.3.3.10
   5-Carboxymethyl-2-hydroxymuconate -> 5-Carboxy-2-oxohept-3-enedioate  (cytosol)
2. 2-hydroxyhepta-2,4-diene-1,7-dioate isomerase
   2-Hydroxyhepta-2-4-dienedioate <-> 2-Oxohept-3-ene-1,7-dioate  (cytosol)
   Genes: WP_018931781.1

Fatty Acid Degradation
1. Acyl-CoA dehydrogenase (butanoyl-CoA), EC 1.3.99.2
   Crotonoyl-CoA + H+ + NADH -> Butanoyl-CoA + NAD+  (cytosol)
   Genes: WP_018930870.1 or WP_026287346.1
2. Fatty acid  CoA ligase  tetradecanoate
   ATP + CoA + Tetradecanoate (n-C14:0) -> AMP + Diphosphate + Tetradecanoyl-CoA (n-C14:0CoA)  (cytosol)
   Genes: WP_018933373.1 or WP_033405029.1

Vitamins & Cofactor Biosynthesis
1. [acyl-carrier-protein] phosphodiesterase, EC 3.1.4.14
   Acyl carrier protein + H2O -> Apoprotein + H+ + Pantetheine 4'-phosphate  (cytosol)
   Genes: WP_018931739.1

Propanoate metabolism
1. Acetyl-CoA synthase (propionate), EC 6.2.1.17
   ATP + CoA + Propionate (n-C3:0) -> AMP + Propanoyl-CoA + Diphosphate  (cytosol)
   Genes: WP_018933876.1

Alternate Carbon, Butanediol Metabolism
1. Acetoin dehydrogenase
   CoA + NAD+ + R Acetoin -> Acetaldehyde + Acetyl-CoA + H+ + NADH  (cytosol)
   Genes: WP_018933590.1 and WP_018933591.1 and WP_018933592.1

Pyruvate Met
1. Acylphosphatase (2), EC 3.6.1.7
   Acetyl phosphate + H2O -> Acetate + H+ + Phosphate  (cytosol)
   Genes: WP_018933789.1

Nucleotides
1. Adenylate kinase (d form)
   DAMP + DATP <-> 2 DADP  (cytosol)
   Genes: WP_018934232.1
2. Sulfate adenylyltransferase, EC 2.7.7.4
   ATP + H+ + Sulfate -> Adenosine 5'-phosphosulfate + Diphosphate  (cytosol)
   Genes: WP_018931813.1 or (WP_018930672.1 and WP_018930673.1)

Coenzymes and prosthetic groups
1. 4 amino 5 hydroxymethyl 2 methylpyrimidine synthetase
   5-amino-1-(5-phospho-D-ribosyl)imidazole + H2O -> 4-Amino-5-hydroxymethyl-2-methylpyrimidine + Glycolaldehyde + 0.5 O2 + Phosphate  (cytosol)
2. Biotin synthase, EC 2.8.1.6
   Dethiobiotin + 2 Sulfur -> Biotin + H+ + Hydrogen sulfide  (cytosol)
   Genes: WP_018934121.1

Purine metabolism (De novo)
1. Phosphoribosylaminoimidazole carboxylase  ATP dependent
   5-amino-1-(5-phospho-D-ribosyl)imidazole + ATP + CO2 + H2O -> 5-amino-1-(5-phospho-D-ribosyl)imidazole-4-carboxylate + ADP + 2 H+ + Phosphate  (cytosol)
   Genes: WP_018932342.1 and WP_018932343.1

Amino Acid Metabolism
1. L-alanine dehydrogenase, EC 1.4.1.1
   L-Alanine + H2O + NAD+ -> H+ + NADH + Ammonium + Pyruvate  (cytosol)
   Genes: WP_026287307.1
2. Ornithine transacetylase, EC 2.3.1.35
   N2-Acetyl-L-ornithine + L-Glutamate <-> N-Acetyl-L-glutamate + Ornithine  (cytosol)
   Genes: WP_018931774.1 or WP_018933702.1

Stickland Reaction
1. D-alanine transaminase, EC 2.6.1.21
   2-Oxoglutarate + D-Alanine <-> D-Glutamate + Pyruvate  (cytosol)
   Genes: WP_018930390.1

1 2 Propanediol Catabolism
1. Alcohol dehydrogenase Propanal, EC 1.1.1.202
   H+ + NADH + Propanal <-> NAD+ + 1-Propanol  (cytosol)
2. Methylmalonate-semialdehyde dehydrogenase (propanol), EC 1.2.1.87
   CoA + NAD+ + Propanal <-> H+ + NADH + Propanoyl-CoA  (cytosol)

Redox Metabolism
1. Aldehyde dehydrogenase  formaldehyde  NAD, EC 1.2.1.46
   Formaldehyde + H2O + NAD+ -> Formate + 2 H+ + NADH  (cytosol)
   Genes: WP_018933209.1

Phenylalanine, tyrosine and tryptophan biosynthesis
1. Anthranilate synthase 2, EC 4.1.3.27
   Chorismate + Ammonium -> Anthranilate + H+ + H2O + Pyruvate  (cytosol)
   Genes: WP_018933435.1 and WP_018933436.1

ATP-driven transport
1. L-arginine transport via ABC system, EC 3.6.3.21
   ATP [cytosol] + H2O [cytosol] + L-Arginine [extracellular space] -> ADP [cytosol] + L-Arginine [cytosol] + H+ [cytosol] + Phosphate [cytosol]
   Genes: WP_018931784.1 and WP_018931940.1 and WP_026287263.1
2. Raffinose transport via ABC system (import)
   ATP [cytosol] + H2O [cytosol] + Raffinose [extracellular space] -> ADP [cytosol] + H+ [cytosol] + Phosphate [cytosol] + Raffinose [cytosol]
   Genes: WP_018930477.1 and WP_018931185.1 and WP_018932228.1

Glycine, serine and threonine metabolism
1. Betaine-aldehyde dehydrogenase, EC 1.2.1.8
   Betaine aldehyde + H2O + NAD+ -> Glycine betaine + 2 H+ + NADH  (cytosol)
   Genes: WP_018932396.1 or WP_018933209.1
2. Glycine-cleavage complex, EC 1.4.4.2
   Glycine + H+ + Lipoylprotein -> CO2 + S Aminomethyldihydrolipoylprotein  (cytosol)
   Genes: WP_018933183.1 and WP_018933184.1

Alternate Carbon and Nitrogen source, Amines and Polyamines Metabolism
1. Betaine-aldehyde dehydrogenase, EC 1.2.1.8
   Betaine aldehyde + H2O + NADP+ -> Glycine betaine + 2 H+ + NADPH  (cytosol)
   Genes: WP_018933209.1
2. CHOLINE-SULFATASE-RXN, EC 3.1.6.6
   H2O + Choline sulfate -> Choline + H+ + Sulfate  (cytosol)
   Genes: WP_018930492.1

Starch and sucrose metabolism
1. Beta-glucosidase, EC 3.2.1.74
   H2O + Cellobiose -> 2 D-Glucose  (cytosol)
   Genes: WP_018931117.1
2. Alpha glucosidase, EC 3.2.1.20
   H2O + Maltose -> 2 D-Glucose  (cytosol)
   Genes: WP_018931934.1 or WP_018934364.1

Cellulose Metabolism
1. Celluase
   2 H2O + Cellulose (n=6 repeating units) -> 3 Cellobiose  (cytosol)

Other Amino Acid Metabolism
1. Choline dehydrogenase, EC 1.1.1.1
   Choline + NAD+ -> Betaine aldehyde + H+ + NADH  (cytosol)
   Genes: WP_018932397.1
2. D amino acid oxidase, EC 1.4.3.3
   D-Alanine + H2O + O2 -> Hydrogen peroxide + Ammonium + Pyruvate  (cytosol)
   Genes: WP_018933706.1

Purine metabolism
1. Deoxyadenosine kinase, EC 2.7.1.76
   ATP + Deoxyadenosine -> ADP + DAMP + H+  (cytosol)
   Genes: WP_018932411.1
2. Nucleoside diphosphate kinase  ATPIDP, EC 2.7.4.6
   ATP + IDP -> ADP + ITP  (cytosol)
   Genes: WP_018934355.1

Folate biosynthesis
1. Dihydroneopterin aldolase
   Dihydroneopterin -> Glycolaldehyde + 2 Amino 4 hydroxy 6 hydroxymethyl 7 8 dihydropteridine  (cytosol)
   Genes: WP_018934261.1
2. Dihydropteroate synthase
   4-Aminobenzoate + 2 Amino 4 hydroxy 6 hydroxymethyl 7 8 dihydropteridine -> Dihydropteroate + H2O  (cytosol)
   Genes: WP_018934262.1

Riboflavin metabolism
1. GTP cyclohydrolase II
   GTP + 3 H2O -> Formate + 2 H+ + Diphosphate + 2 5 Diamino 6 hydroxy 4 5 phosphoribosylamino pyrimidine  (cytosol)
   Genes: WP_018932036.1
2. Diaminohydroxyphosphoribosylaminopyrimidine deaminase
   H+ + H2O + 2 5 Diamino 6 hydroxy 4 5 phosphoribosylamino pyrimidine -> 5-Amino-6-(5'-phosphoribosylamino)uracil + Ammonium  (cytosol)
   Genes: WP_033404835.1

Polyprenyl Metabolism
1. Decaprenyl synthase, EC 2.5.1.91
   Farnesyl diphosphate + 7 Isopentenyl diphosphate -> 7 Diphosphate + All trans Decaprenyl diphosphate  (cytosol)
2. Undecaprenyl-diphosphate synthase
   Isopentenyl diphosphate + All trans Decaprenyl diphosphate -> Diphosphate + Undecaprenyl diphosphate  (cytosol)
   Genes: WP_018932640.1

Fructose and mannose metabolism
1. D Fructose 1 phosphate D glyceraldehyde 3 phosphate lyase, EC 4.1.2.13
   D-Fructose 1-phosphate <-> Dihydroxyacetone phosphate + D-Glyceraldehyde  (cytosol)
   Genes: WP_018933528.1
2. L-rhamnose transport via proton symport
   H+ [extracellular space] + L-Rhamnose [extracellular space] -> H+ [cytosol] + L-Rhamnose [cytosol]
   Genes: WP_018930549.1

Phosphate and sulfur
1. FMN dependent monooxygenase  butanesulfonate
   O2 + Butanesulfonate + Flavin mononucleotide reduced -> Butanal + FMN + H+ + H2O + Sulfite  (cytosol)
2. Sulfite reductase  NADPH2, EC 1.8.1.2
   4 H+ + 3 NADPH + Sulfite -> 3 H2O + Hydrogen sulfide + 3 NADP+  (cytosol)
   Genes: WP_018931812.1 or WP_026287254.1

Energy Metabolism
1. Quinon:iron(III) oxidoreductase
   2 Fe3+ [extracellular space] + Ubiquinol [cytosol] -> 2 Fe2+ [extracellular space] + 2 H+ [extracellular space] + Ubiquinone [cytosol]
2. Ferredoxin NADPH linked hydrogenase
   2 H2 + NADP+ + Ferredoxin (oxidized form 4:2) <-> 3 H+ + NADPH + Ferredoxin (reduced form 4:2)  (cytosol)

One carbon pool by folate
1. Glycine cleavage complex, EC 2.1.2.10
   5,6,7,8-Tetrahydrofolate + S Aminomethyldihydrolipoylprotein -> 5,10-Methylenetetrahydrofolate + Ammonium + Dihydrolipolprotein  (cytosol)
   Genes: WP_018933182.1 or (WP_018930861.1 and WP_018933182.1)

Putative Transporters
1. 4-aminobutyrate/glutamate antiport
   4-Aminobutanoate [cytosol] + L-Glutamate [extracellular space] <-> L-Glutamate [cytosol] + 4-Aminobutanoate [extracellular space]
2. 3-phenylpropionate transport via proton symport, reversible
   H+ [extracellular space] + Phenylpropanoate [extracellular space] <-> H+ [cytosol] + Phenylpropanoate [cytosol]
   Genes: WP_018931944.1

Glutathione metabolism
1. Glutathione peridoxase, EC 1.11.1.9
   2 Reduced glutathione + Hydrogen peroxide -> Oxidized glutathione + 2 H2O  (cytosol)
   Genes: WP_018932033.1

Central Metabolism
1. Inositol 2-dehydrogenase, EC 1.1.1.18
   Myo-Inositol + NAD+ -> H+ + NADH + 2-Inosose  (cytosol)
   Genes: WP_018930603.1 or WP_018931211.1 or WP_033404870.1

Channel-type facilitator
1. Potassium transport out via proton antiport
   Potassium [cytosol] + H+ [extracellular space] -> H+ [cytosol] + Potassium [extracellular space]
   Genes: WP_018931513.1 or WP_018931514.1 or WP_018931516.1 or WP_018931517.1 or WP_018931518.1 or WP_018934019.1

Laminarine Metabolism
1. Laminaribiase
   H2O + Laminaribiose -> 2 D-Glucose  (cytosol)
   Genes: WP_018931117.1
2. Laminarinase (extracellular)
   14 H2O + Laminarin (n=30 repeat units, beta -1,3 glc) -> 15 Laminaribiose  (extracellular space)
   Genes: WP_018930394.1

Inositol phosphate metabolism
1. Myo Inositol 1 phosphate synthase, EC 5.5.1.4
   D-Glucose 6-phosphate -> 1D-myo-Inositol 1-phosphate  (cytosol)
   Genes: WP_018933210.1

Wood Ljungadhl Pathway
1. 5,10-methylenetetrahydrofolate reductase (Ferredoxin) Electron bifurcating
   H+ + 5,10-Methylenetetrahydrofolate + 2 NADH + Ferredoxin (oxidized form 4:2) <-> 5-Methyltetrahydrofolate + 2 NAD+ + Ferredoxin (reduced form 4:2)  (cytosol)

Biomass and maintenance functions
1. Nucleoside-triphosphatase (ATP), EC 3.6.4.9
   ATP + H2O -> ADP + H+ + Phosphate  (cytosol)
   Genes: WP_018931581.1 or WP_018932717.1 or WP_018934267.1
2. ATP maintenance requirement, EC 3.6.1.15, 3.6.1.3, 3.6.1.5
   ATP + H2O -> ADP + H+ + Phosphate  (cytosol)
   Genes: none (spontaneous)

Gluconeogenesis
1. Pyruvate dehydrogenase (lipoamide), EC 1.2.4.1
   H+ + Pyruvate + Lipoamide -> CO2 + S-Acetyldihydrolipoamide  (cytosol)
2. Pyruvate dehydrogenase (dihydrolipoamide) reversible, EC 2.3.1.12
   CoA + S-Acetyldihydrolipoamide <-> Acetyl-CoA + Dihydrolipoamide  (cytosol)

TCA cycle
1. Pyruvate dehydrogenase (dihydrolipoamide dehydrogenase) reversible, EC 1.8.1.4
   NAD+ + Dihydrolipoamide -> H+ + NADH + Lipoamide  (cytosol)
   Genes: WP_018932816.1

Respiration
1. Polyphosphate kinase
   ATP + Diphosphate -> ADP + Inorganic triphosphate  (cytosol)
   Genes: WP_018932555.1

Vitamins and Cofactor Biosynthesis
1. Phosphopantothenate-cysteine ligase, EC 6.3.2.5
   D-4'-Phosphopantothenate + CTP + L-Cysteine -> N-((R)-4-Phosphopantothenoyl)-L-cysteine + CDP + H+ + Phosphate  (cytosol)
   Genes: WP_018932723.1

Raffinose Metabolism
1. Raffinose hydrolyzing enzyme, EC 3.2.1.26
   H2O + Raffinose -> D-Fructose + Melibiose  (cytosol)
   Genes: WP_018931269.1

Pentose and glucuronate interconversions
1. Ribitol transport in via proton symporter
   H+ [extracellular space] + Ribitol [extracellular space] -> H+ [cytosol] + Ribitol [cytosol]
2. Ribitol dehydrogenase, EC 1.1.1.56
   NAD+ + Ribitol <-> H+ + NADH + D-Ribulose  (cytosol)

PEP-dependent transporter
1. D-sorbitol transport via PEP:Pyr PTS
   Phosphoenolpyruvate [cytosol] + D-Sorbitol [extracellular space] -> Pyruvate [cytosol] + D-Sorbitol 6-phosphate [cytosol]

Glycogen and sucrose metabolism
1. Sucrose phosphate synthase, EC 2.4.1.14
   D-Fructose 6-phosphate + UDPglucose -> H+ + Sucrose 6-phosphate + UDP  (cytosol)
   Genes: WP_083938973.1

Oxidoreduction of electron transfer metabolites
1. Succinyl-coA reductase (NADPH), EC 1.2.1.76
   H+ + NADPH + Succinyl-CoA <-> CoA + NADP+ + Succinic semialdehyde  (cytosol)
   Genes: WP_018933955.1

SUCC transport
1. Succinate transport via ABC system
   ATP [cytosol] + H2O [cytosol] + Succinate [extracellular space] -> ADP [cytosol] + H+ [cytosol] + Phosphate [cytosol] + Succinate [cytosol]
   Genes: WP_018930522.1

FUM transport
1. Succinate:fumarate antiporter
   Succinate [cytosol] + Fumarate [extracellular space] <-> Fumarate [cytosol] + Succinate [extracellular space]

Cofactor and Prosthetic Group Metabolism
1. Hydrogen peroxide reductase (thioredoxin), EC 1.11.1.16
   Hydrogen peroxide + Reduced thioredoxin -> 2 H2O + Oxidized thioredoxin  (cytosol)
   Genes: (WP_018930456.1 and WP_018932599.1) or (WP_018931318.1 and WP_018932599.1) or (WP_018932019.1 and WP_018932371.1) or (WP_018932371.1 and WP_033405138.1)

Thiamine metabolism
1. Thiaminase, EC 3.5.99.2
   H2O + Thiamin -> 4-Amino-5-hydroxymethyl-2-methylpyrimidine + 4-Methyl-5-(2-hydroxyethyl)-thiazole + H+  (cytosol)
   Genes: WP_018932060.1 or WP_018932972.1

Tryptophan metabolism
1. Tryptophan transaminase, EC 2.6.1.27
   2-Oxoglutarate + L-Tryptophan <-> L-Glutamate + Indolepyruvate  (cytosol)
   Genes: WP_018931909.1 or WP_018933556.1 or WP_018934438.1

Aminosugar metabolism
1. UDP-N-acetyl-D-glucosamine 2-epimerase (Hydrolysis), EC 5.1.3.7
   H2O + UDP-N-acetyl-D-glucosamine -> N-Acetyl-D-mannosamine + H+ + UDP  (cytosol)